Organism: Asparagus officinalis
Source: MapMan bin assignment (PLAZA 5.0)

Genes assigned to this bin (3):
- evm.TU.AsparagusV1_05.3449.V1.1
- evm.TU.AsparagusV1_04.2820.V1.1
- evm.TU.AsparagusV1_05.2005.V1.1

MapMan bin: Cytoskeleton organisation > nuclear dynamics > nuclear shape determination > regulatory factor (SUN3/4/5)
Identifier: 20.4.3.4
Parent bin: Cytoskeleton organisation > nuclear dynamics > nuclear shape determination
